Galactose metabolism in Pseudomonas cavernae

Class: Carbohydrate metabolism. Proteins placed by automatic annotation (unreviewed entries).

Member: UDP-glucose 4-epimerase (EC 5.1.3.2). Genes: galE (D3880_03235, A0A385YY22)
  UDP-alpha-D-glucose = UDP-alpha-D-galactose [RHEA:22168]
